LPS lipid A biosynthesis in Pseudodesulfovibrio cashew

Class: Bacterial outer membrane biogenesis. Proteins placed by automatic annotation (unreviewed entries).

Member: glucosamine-1-phosphate N-acetyltransferase (EC 2.3.1.157); UDP-N-acetylglucosamine diphosphorylase (EC 2.7.7.23). Genes: glmU (GM415_02740, A0A6I6J8C9)
  alpha-D-glucosamine 1-phosphate + acetyl-CoA = N-acetyl-alpha-D-glucosamine 1-phosphate + CoA + H(+) [RHEA:13725]
  N-acetyl-alpha-D-glucosamine 1-phosphate + UTP + H(+) = UDP-N-acetyl-alpha-D-glucosamine + diphosphate [RHEA:13509]
Member: UDP-3-O-(3-hydroxymyristoyl)glucosamine N-acyltransferase (EC 2.3.1.191). Genes: lpxD (GM415_13230, A0A6I6JDX0)
  a UDP-3-O-[(3R)-3-hydroxyacyl]-alpha-D-glucosamine + a (3R)-hydroxyacyl-[ACP] = a UDP-2-N,3-O-bis[(3R)-3-hydroxyacyl]-alpha-D-glucosamine + holo-[ACP] + H(+) [RHEA:53836]
Member: lipid-A-disaccharide synthase (EC 2.4.1.182). Genes: lpxB (GM415_08510, A0A6I6JJ17)
  a lipid X + a UDP-2-N,3-O-bis[(3R)-3-hydroxyacyl]-alpha-D-glucosamine = a lipid A disaccharide + UDP + H(+) [RHEA:67828]
